Organism: Gammaproteobacteria bacterium LSUCC0057. Proteins placed by automatic annotation (unreviewed entries).

Member: UDP-glucose 4-epimerase (EC 5.1.3.2). Genes: galE (E3W66_09045, A0A4Y8UE55), galE (E3W66_01245, A0A4Y8UIC6)
  UDP-alpha-D-glucose = UDP-alpha-D-galactose [RHEA:22168]

Pathway: galactose metabolism (carbohydrate metabolism) in Gammaproteobacteria bacterium LSUCC0057.
